Polypeptide chain elongation in Crinalium epipsammum PCC 9333

Class: Protein biosynthesis. Proteins placed by automatic annotation (unreviewed entries).

Other members. Genes: efp (Cri9333_2339, K9W0D9)
